EMBL GEMs Streptomyces megasporus NRRL B 16372: Transport
Organism: Streptomyces megasporus NRRL B 16372
81 reactions and 69 genes.
The model file names no subsystems; reactions are grouped by the subsystem or pathway that their identifiers have in BiGG, VMH, KEGG or MetaCyc, so a group may be only a fragment of its pathway.

1. 2  hydroxymethyl phenol transport inout via proton symport
   H+ [extracellular space] + 2 Hydroxymethyl phenol [extracellular space] <=> H+ [cytosol] + 2 Hydroxymethyl phenol [cytosol]

2. 2 Phosphoglycolate transport inout via proton symport
   H+ [extracellular space] + 2-Phosphoglycolate [extracellular space] <=> 2-Phosphoglycolate [cytosol] + H+ [cytosol]

3. L arabinitol transport via passive diffusion
   L Arabinitol [extracellular space] <=> L Arabinitol [cytosol]

4. 4 aminobenzoate extracellular to cytosol
   4-Aminobenzoate [extracellular space] <=> 4-Aminobenzoate [cytosol]

5. N-Acetyl-D-glucosamine transport via PEP:Pyr PTS
   Phosphoenolpyruvate [cytosol] + N-Acetyl-D-glucosamine [extracellular space] => N-Acetyl-D-glucosamine 6-phosphate [cytosol] + Pyruvate [cytosol]
   Genes: WP_031510681.1 or (WP_031509965.1 and WP_031510166.1 and WP_031510682.1)

6. ACYSBMNt
   Acetyl-cystine-bimane [cytosol] <=> Acetyl-cystine-bimane [extracellular space]

7. L-alanine transport via ABC system
   ATP [cytosol] + H2O [cytosol] + L-Alanine [extracellular space] => ADP [cytosol] + L-Alanine [cytosol] + H+ [cytosol] + Phosphate [cytosol]
   Genes: WP_031506722.1 and WP_031506724.1 and WP_031509850.1 and WP_037732319.1 and WP_051716962.1

8. L-arabinose transport via ABC system, EC 3.6.3.17
   ATP [cytosol] + H2O [cytosol] + L-Arabinose [extracellular space] => ADP [cytosol] + L-Arabinose [cytosol] + H+ [cytosol] + Phosphate [cytosol]
   Genes: WP_031510258.1 or (WP_031506865.1 and WP_037732757.1 and WP_078592090.1)

9. L-arabinose transport via proton symport
   L-Arabinose [extracellular space] + H+ [extracellular space] <=> L-Arabinose [cytosol] + H+ [cytosol]
   Genes: WP_051717913.1

10. Arbutin transport via PEPPyr PTS
   Phosphoenolpyruvate [cytosol] + Arbutin [extracellular space] => Arbutin 6-phosphate [cytosol] + Pyruvate [cytosol]

11. Beta Alanine transport in via proton symport
   Beta-Alanine [extracellular space] + H+ [extracellular space] => Beta-Alanine [cytosol] + H+ [cytosol]
   Genes: WP_031507492.1

12. BMNt
   Bimane [cytosol] <=> Bimane [extracellular space]

13. Calcium efflux  via ABC system, EC 3.6.3, 3.6.3.8
   ATP [cytosol] + Calcium [cytosol] + H2O [cytosol] => ADP [cytosol] + H+ [cytosol] + Phosphate [cytosol] + Calcium [extracellular space]
   Genes: WP_031509400.1

14. Cadmium transport out via ABC system, EC 3.6.3.46
   ATP [cytosol] + Cadmium [cytosol] + H2O [cytosol] => ADP [cytosol] + H+ [cytosol] + Phosphate [cytosol] + Cadmium [extracellular space]
   Genes: WP_031511332.1

15. Cellobiose transport via PEP:Pyr PTS
   Phosphoenolpyruvate [cytosol] + Cellobiose [extracellular space] => Pyruvate [periplasm] + 6pgg c [cytosol]

16. Citrate transport in via Ni complex
   Citrate [extracellular space] + H+ [extracellular space] + Nickel [extracellular space] => Citrate [cytosol] + H+ [cytosol] + Nickel [cytosol]

17. Cobalt (Co+2) transport via diffusion (extracellular to cytoplasm)
   Co2+ [cytosol] <=> Co2+ [extracellular space]
   Genes: WP_031506071.1

18. Cytosine transport in via proton symport
   Cytosine [extracellular space] + H+ [extracellular space] => Cytosine [cytosol] + H+ [cytosol]

19. Copper export via ATPase, EC 3.6.3.4
   ATP [cytosol] + Cu2+ [cytosol] + H2O [cytosol] => ADP [cytosol] + H+ [cytosol] + Phosphate [cytosol] + Cu2+ [extracellular space]
   Genes: WP_031508657.1 or WP_078592125.1

20. Dextrin transport in via proton symport
   H+ [extracellular space] + Dextrin [extracellular space] => H+ [cytosol] + Dextrin [cytosol]

21. Dihydroxyacetone transport via facilitated diffusion
   Dihydroxyacetone [extracellular space] <=> Dihydroxyacetone [cytosol]

22. Iron (II) transport via ABC system
   ATP [cytosol] + H2O [cytosol] + Fe2+ [extracellular space] => ADP [cytosol] + Fe2+ [cytosol] + H+ [cytosol] + Phosphate [cytosol]
   Genes: WP_031507465.1 or (WP_031510136.1 and WP_078591724.1)

23. Iron (III) transport via ABC system, EC 3.6.3.30
   ATP [cytosol] + H2O [cytosol] + Fe3+ [extracellular space] => ADP [cytosol] + Fe3+ [cytosol] + H+ [cytosol] + Phosphate [cytosol]
   Genes: WP_031510136.1 and WP_078591724.1

24. D-fructose transport via PEP:Pyr PTS
   Phosphoenolpyruvate [cytosol] + D-Fructose [extracellular space] => D-Fructose 1-phosphate [cytosol] + Pyruvate [cytosol]
   Genes: WP_031510167.1 or (WP_031509965.1 and WP_031510167.1)

25. D-fructose transport in via proton symport (periplasm)
   D-Fructose [periplasm] + H+ [periplasm] => D-Fructose [cytosol] + H+ [cytosol]
   Genes: WP_031508267.1

26. Fumarate reversible transport via symport
   Fumarate [extracellular space] + H+ [extracellular space] <=> Fumarate [cytosol] + H+ [cytosol]
   Genes: WP_031505799.1

27. D galactose transport in via proton symport
   D-Galactose [extracellular space] + H+ [extracellular space] => D-Galactose [cytosol] + H+ [cytosol]
   Genes: WP_051717913.1 or WP_078591511.1

28. D-galacturonate transport via proton symport, reversible
   D-Galacturonate [extracellular space] + H+ [extracellular space] <=> D-Galacturonate [cytosol] + H+ [cytosol]
   Genes: WP_078591814.1

29. D-glucosamine transport via PEP:Pyr PTS
   Phosphoenolpyruvate [cytosol] + D-Glucosamine [extracellular space] => D-Glucosamine 6-phosphate [cytosol] + Pyruvate [cytosol]
   Genes: WP_031509965.1 and WP_031510166.1 and WP_031510682.1

30. D-glucuronate transport via proton symport, reversible
   D-Glucuronate [extracellular space] + H+ [extracellular space] <=> D-Glucuronate [cytosol] + H+ [cytosol]
   Genes: WP_078591814.1

31. L-glutamine transport via ABC system, EC 3.6.3.21
   ATP [cytosol] + H2O [cytosol] + L-Glutamine [extracellular space] => ADP [cytosol] + L-Glutamine [cytosol] + H+ [cytosol] + Phosphate [cytosol]
   Genes: WP_031505955.1 and WP_031505957.1 and WP_031509516.1

32. L-glutamate transport via ABC system, EC 3.6.3.21
   ATP [cytosol] + H2O [cytosol] + L-Glutamate [extracellular space] => ADP [cytosol] + L-Glutamate [cytosol] + H+ [cytosol] + Phosphate [cytosol]
   Genes: WP_031505955.1 and WP_031509515.1

33. L glutamate transport via proton symport  reversible
   L-Glutamate [extracellular space] + H+ [extracellular space] <=> L-Glutamate [cytosol] + H+ [cytosol]
   Genes: WP_078592102.1

34. Glucan transport via ATP transporter
   ATP [cytosol] + H2O [cytosol] + Beta-1,3/1,4-glucan (Barley, n=6, Glc beta1->3,4 Glc) [extracellular space] => ADP [cytosol] + H+ [cytosol] + Phosphate [cytosol] + Beta-1,3/1,4-glucan (Barley, n=6, Glc beta1->3,4 Glc) [cytosol]

35. Glucan transport via ATP transporter
   ATP [cytosol] + H2O [cytosol] + Beta-1,3/1,4-glucan (Barley, n=4, Glc beta1->3,4 Glc) [extracellular space] => ADP [cytosol] + H+ [cytosol] + Phosphate [cytosol] + Beta-1,3/1,4-glucan (Barley, n=4, Glc beta1->3,4 Glc) [cytosol]

36. Na+/glutamate symport
   L-Glutamate [extracellular space] + Sodium [extracellular space] => L-Glutamate [cytosol] + Sodium [cytosol]
   Genes: WP_078592102.1

37. Glycine betaine transport via proton symport, reversible
   Glycine betaine [extracellular space] + H+ [extracellular space] <=> Glycine betaine [cytosol] + H+ [cytosol]
   Genes: WP_031507609.1 or WP_031509852.1

38. Sn-Glycerol 3-phosphate transport via ABC system, EC 3.6.3.20
   ATP [cytosol] + H2O [cytosol] + Glycerol 3-phosphate [extracellular space] => ADP [cytosol] + Glycerol 3-phosphate [cytosol] + H+ [cytosol] + Phosphate [cytosol]
   Genes: WP_031506844.1 and WP_051718197.1 and WP_078592090.1

39. Glycogen transport in
   Glycogen [extracellular space] => Glycogen [cytosol]

40. Glycerol transport via uniport (facilitated diffusion)
   Glycerol [extracellular space] => Glycerol [cytosol]
   Genes: WP_031507578.1

41. Hexanesulfonate transport via ABC system
   ATP [cytosol] + H2O [cytosol] + Hexanesulfonate [extracellular space] => ADP [cytosol] + H+ [cytosol] + Phosphate [cytosol] + Hexanesulfonate [cytosol]

42. Mercury transport
   Hg2+ [extracellular space] <=> Hg2+ [cytosol]
   Genes: WP_031510036.1

43. Hydroquinone transport inout via proton symport
   H+ [extracellular space] + Hydroquinone [extracellular space] <=> H+ [cytosol] + Hydroquinone [cytosol]

44. L-isoleucine transport via ABC system
   ATP [cytosol] + H2O [cytosol] + L-Isoleucine [extracellular space] => ADP [cytosol] + H+ [cytosol] + L-Isoleucine [cytosol] + Phosphate [cytosol]
   Genes: WP_031506722.1 and WP_031506724.1 and WP_031509850.1 and WP_037732319.1 and WP_051716962.1

45. Inositol transport in via proton symport
   H+ [extracellular space] + Myo-Inositol [extracellular space] <=> H+ [cytosol] + Myo-Inositol [cytosol]

46. Lactose transport via ABC system (import)
   ATP [cytosol] + H2O [cytosol] + Lactose [extracellular space] => ADP [cytosol] + H+ [cytosol] + Lactose [cytosol] + Phosphate [cytosol]
   Genes: WP_031507678.1 and WP_031507680.1 and WP_031507681.1

47. L-leucine transport via ABC system
   ATP [cytosol] + H2O [cytosol] + L-Leucine [extracellular space] => ADP [cytosol] + H+ [cytosol] + L-Leucine [cytosol] + Phosphate [cytosol]
   Genes: (WP_031506720.1 and WP_031506722.1 and WP_031506724.1 and WP_031509850.1 and WP_051716962.1) or (WP_031506722.1 and WP_031506724.1 and WP_031509850.1 and WP_037732319.1 and WP_051716962.1)

48. L LACt3
   L-Lactate [cytosol] + H+ [extracellular space] => H+ [cytosol] + L-Lactate [extracellular space]
   Genes: WP_051717768.1

49. Laminoribiose transport via ABC-transporter
   ATP [cytosol] + H2O [cytosol] + Laminaribiose [extracellular space] => ADP [cytosol] + H+ [cytosol] + Phosphate [cytosol] + Laminaribiose [cytosol]

50. L lysine transport out via proton antiport reversible
   L-Lysine [cytosol] + H+ [extracellular space] => H+ [cytosol] + L-Lysine [extracellular space]
   Genes: WP_031511004.1

51. L malate reversible transport via proton symport
   H+ [extracellular space] + L-Malate [extracellular space] <=> H+ [cytosol] + L-Malate [cytosol]
   Genes: WP_031505799.1

52. MALTHPabc
   ATP [cytosol] + H2O [cytosol] + Maltoheptaose [extracellular space] => ADP [cytosol] + H+ [cytosol] + Maltoheptaose [cytosol] + Phosphate [cytosol]

53. Mannotetraose transport via ABC transporter
   ATP [cytosol] + H2O [cytosol] + Mannotetraose [extracellular space] => ADP [cytosol] + H+ [cytosol] + Phosphate [cytosol] + Mannotetraose [cytosol]

54. L-methionine transport via ABC system
   ATP [cytosol] + H2O [cytosol] + L-Methionine [extracellular space] => ADP [cytosol] + H+ [cytosol] + L-Methionine [cytosol] + Phosphate [cytosol]
   Genes: WP_031507646.1 and WP_031507647.1 and WP_031507648.1

55. Magnesium transport in/out via permease (no H+)
   Magnesium [extracellular space] => Magnesium [cytosol]
   Genes: WP_031506071.1 or WP_051716773.1

56. Manganese transport via ABC system, EC 3.6.3.35
   ATP [cytosol] + H2O [cytosol] + Mn2+ [extracellular space] => ADP [cytosol] + H+ [cytosol] + Mn2+ [cytosol] + Phosphate [cytosol]
   Genes: WP_078591614.1 and WP_078591639.1

57. Sodium proton antiporter (H:NA is 2)
   Sodium [cytosol] + 2 H+ [extracellular space] => 2 H+ [cytosol] + Sodium [extracellular space]
   Genes: WP_051717208.1

58. Nitrate transport in via proton symport
   Nitrate [cytosol] + H+ [extracellular space] => H+ [cytosol] + Nitrate [extracellular space]

59. Pdima translocase
   Phthiocerol dimycocerosate A (Mtb) [cytosol] => Phthiocerol dimycocerosate A (Mtb) [extracellular space]

60. Phosphate transport via ABC system, EC 3.6.3.27
   ATP [cytosol] + H2O [cytosol] + Phosphate [extracellular space] => ADP [cytosol] + H+ [cytosol] + 2 Phosphate [cytosol]
   Genes: WP_031508038.1

61. Raffinose transport in via proton symport
   H+ [extracellular space] + Raffinose [extracellular space] => H+ [cytosol] + Raffinose [cytosol]

62. Nicotinamide riboside transport into periplasm
   N Ribosylnicotinamide C11H15N2O5 [extracellular space] => N Ribosylnicotinamide C11H15N2O5 [periplasm]

63. Nicotinamide riboside transport
   N Ribosylnicotinamide C11H15N2O5 [periplasm] => N Ribosylnicotinamide C11H15N2O5 [cytosol]
   Genes: WP_031507964.1

64. SKMt2
   H+ [extracellular space] + Shikimate [extracellular space] <=> H+ [cytosol] + Shikimate [cytosol]
   Genes: WP_031509614.1

65. Sulfate transport in via proton symport
   H+ [extracellular space] + Sulfate [extracellular space] => H+ [cytosol] + Sulfate [cytosol]
   Genes: WP_051717452.1

66. Sulfur diffusion
   Sulfur [extracellular space] <=> Sulfur [cytosol]
   Genes: none (spontaneous)

67. L threonine reversible transport via proton symport
   H+ [extracellular space] + L-Threonine [extracellular space] <=> H+ [cytosol] + L-Threonine [cytosol]
   Genes: WP_031509178.1

68. Uracil transport in via proton symport
   H+ [extracellular space] + Uracil [extracellular space] => H+ [cytosol] + Uracil [cytosol]
   Genes: WP_031511187.1

69. Urate permease
   H+ [extracellular space] + Urate [extracellular space] <=> H+ [cytosol] + Urate [cytosol]

70. L-valine transport via ABC system
   ATP [cytosol] + H2O [cytosol] + L-Valine [extracellular space] => ADP [cytosol] + H+ [cytosol] + Phosphate [cytosol] + L-Valine [cytosol]
   Genes: WP_031506722.1 and WP_031506724.1 and WP_031509850.1 and WP_037732319.1 and WP_051716962.1

71. Xylotriose ABC transport
   ATP [cytosol] + H2O [cytosol] + Xylotriose [extracellular space] => ADP [cytosol] + H+ [cytosol] + Phosphate [cytosol] + Xylotriose [cytosol]

72. D-xylose transport via ABC system
   ATP [cytosol] + H2O [cytosol] + D-Xylose [extracellular space] => ADP [cytosol] + H+ [cytosol] + Phosphate [cytosol] + D-Xylose [cytosol]
   Genes: (WP_031507330.1 and WP_031507331.1 and WP_031507332.1) or (WP_031507880.1 and WP_031507881.1 and WP_031510446.1)

73. Oligo-xylan ABC transport
   ATP [cytosol] + H2O [cytosol] + Xylan (4 backbone units, 1 glcur side chain) [extracellular space] => ADP [cytosol] + H+ [cytosol] + Phosphate [cytosol] + Xylan (4 backbone units, 1 glcur side chain) [cytosol]

74. Xylobiose ABC transport
   ATP [cytosol] + H2O [cytosol] + Xylobiose [extracellular space] => ADP [cytosol] + H+ [cytosol] + Phosphate [cytosol] + Xylobiose [cytosol]

75. D-xylose transport in via proton symport
   H+ [extracellular space] + D-Xylose [extracellular space] => H+ [cytosol] + D-Xylose [cytosol]
   Genes: WP_051717913.1 or WP_051717926.1

76. Cadminum transport out via antiport
   Cadmium [cytosol] + H+ [extracellular space] + Potassium [extracellular space] => H+ [cytosol] + Potassium [cytosol] + Cadmium [extracellular space]
   Genes: WP_031507833.1

77. NAKtr
   Potassium [cytosol] + Sodium [extracellular space] => Sodium [cytosol] + Potassium [extracellular space]
   Genes: WP_051717150.1

78. Zinc transport out via antiport
   Zinc [cytosol] + H+ [extracellular space] + Potassium [extracellular space] => H+ [cytosol] + Potassium [cytosol] + Zinc [extracellular space]
   Genes: WP_031507833.1

79. Zinc transport via ABC system, EC 3.6.3.5
   ATP [cytosol] + H2O [cytosol] + Zinc [extracellular space] => ADP [cytosol] + H+ [cytosol] + Phosphate [cytosol] + Zinc [cytosol]
   Genes: WP_078591614.1 and WP_078591639.1

80. D-ribose transport via ABC system, EC 3.6.3.17
   ATP [cytosol] + H2O [cytosol] + D-Ribose [extracellular space] => ADP [cytosol] + H+ [cytosol] + Phosphate [cytosol] + D-Ribose [cytosol]
   Genes: WP_031507878.1 and WP_031507881.1 and WP_031507904.1 and WP_031510446.1

81. D ribose transport out via ABC system
   ATP [cytosol] + H2O [cytosol] + D-Ribose [cytosol] => ADP [cytosol] + H+ [cytosol] + Phosphate [cytosol] + D-Ribose [extracellular space]
   Genes: WP_031507878.1 and WP_031507881.1 and WP_031507904.1 and WP_031510446.1

Genes: WP_031510681.1, WP_031509965.1, WP_031510166.1, WP_031510682.1, WP_031506722.1, WP_031506724.1, WP_031509850.1, WP_037732319.1, WP_051716962.1, WP_031510258.1, WP_031506865.1, WP_037732757.1, WP_078592090.1, WP_051717913.1, WP_031507492.1, WP_031509400.1, WP_031511332.1, WP_031507833.1, WP_031506071.1, WP_031508657.1, WP_078592125.1, WP_031507465.1, WP_031510136.1, WP_078591724.1, WP_031510167.1, WP_031508267.1, WP_031505799.1, WP_078591511.1, WP_078591814.1, WP_031505955.1, WP_031505957.1, WP_031509516.1, WP_031509515.1, WP_078592102.1, WP_031507609.1, WP_031509852.1, WP_031506844.1, WP_051718197.1, WP_031507578.1, WP_031510036.1, WP_031507678.1, WP_031507680.1, WP_031507681.1, WP_031506720.1, WP_051717768.1, WP_031511004.1, WP_031507646.1, WP_031507647.1, WP_031507648.1, WP_051716773.1, WP_078591614.1, WP_078591639.1, WP_051717150.1, WP_051717208.1, WP_031508038.1, WP_031507878.1, WP_031507881.1, WP_031507904.1, WP_031510446.1, WP_031507964.1, WP_031509614.1, WP_051717452.1, WP_031509178.1, WP_031511187.1, WP_031507330.1, WP_031507331.1, WP_031507332.1, WP_031507880.1, WP_051717926.1